GDP-alpha-D-mannose biosynthesis in Kluyvera georgiana ATCC 51603

Class: Nucleotide-sugar biosynthesis. Proteins placed by automatic annotation (unreviewed entries).

Sub-pathway: GDP-alpha-D-mannose from alpha-D-mannose 1-phosphate (GTP route)
Step 1 of 1: mannose-1-phosphate guanylyltransferase (EC 2.7.7.13). Genes: M989_01710 (A0A1B7K1S7)
  alpha-D-mannose 1-phosphate + GTP + H(+) = GDP-alpha-D-mannose + diphosphate [RHEA:15229]
